A KEGG organism pathway
Organism: Pseudotamlana carrageenivorans (Prokaryotes > Bacteria > Bacteroidota > Pseudotamlana)
Derived from the reference map by orthology, which does not show that the pathway is active here.

Reaction sequence 1
1) D-Fructose 6-phosphate + D-Glyceraldehyde 3-phosphate <=> D-Erythrose 4-phosphate + D-Xylulose 5-phosphate (R01067, EC 2.2.1.1). Catalysed by transketolase: C1A40_08495, C1A40_16185.
2) D-Erythrose 4-phosphate + D-Fructose 6-phosphate <=> Sedoheptulose 7-phosphate + D-Glyceraldehyde 3-phosphate. Sedoheptulose 7-phosphate + D-Glyceraldehyde 3-phosphate <=> D-Erythrose 4-phosphate + D-Fructose 6-phosphate (R08575, EC 2.2.1.2). Catalysed by transaldolase: fsa (C1A40_08500), fsa (C1A40_16180).
3) Sedoheptulose 7-phosphate + D-Glyceraldehyde 3-phosphate <=> D-Ribose 5-phosphate + D-Xylulose 5-phosphate (R01641, EC 2.2.1.1). Catalysed by transketolase: C1A40_08495, C1A40_16185.
4) D-Xylulose 5-phosphate <=> D-Ribulose 5-phosphate. D-Ribulose 5-phosphate <=> D-Xylulose 5-phosphate (R01529, EC 5.1.3.1). Catalysed by ribulose-phosphate 3-epimerase: C1A40_11250.
5) D-Ribulose 5-phosphate <=> D-Ribose 5-phosphate. D-Ribose 5-phosphate <=> D-Ribulose 5-phosphate (R01056, EC 5.3.1.6). Catalysed by ribose 5-phosphate isomerase B: C1A40_06615.

Reaction sequence 2 (genes listed for only part of it)
1) beta-D-Glucose 6-phosphate => D-Glucono-1,5-lactone 6-phosphate. Reaction R02736 or R10907. No gene is listed for this step.
2) D-Glucono-1,5-lactone 6-phosphate => 6-Phospho-D-gluconate. D-Glucono-1,5-lactone 6-phosphate + H2O <=> 6-Phospho-D-gluconate (R02035, EC 3.1.1.31). Catalysed by 6-phosphogluconolactonase: C1A40_08105, C1A40_13110.
3) 6-Phospho-D-gluconate => D-Ribulose 5-phosphate. Reaction R01528 or R10221. No gene is listed for this step.
4) D-Ribulose 5-phosphate <=> D-Xylulose 5-phosphate. Reaction R01529 (C1A40_11250), as in step 4 of reaction sequence 1.
5) From the product of step 3: D-Ribulose 5-phosphate <=> D-Ribose 5-phosphate. Reaction R01056 (C1A40_06615), as in step 5 of reaction sequence 1.
6) D-Ribose 5-phosphate + D-Xylulose 5-phosphate <=> Sedoheptulose 7-phosphate + D-Glyceraldehyde 3-phosphate. Reaction R01641 (C1A40_08495, C1A40_16185), as in step 3 of reaction sequence 1.
7) Sedoheptulose 7-phosphate + D-Glyceraldehyde 3-phosphate <=> D-Erythrose 4-phosphate + D-Fructose 6-phosphate. Reaction R08575 (fsa), as in step 2 of reaction sequence 1.
8) D-Erythrose 4-phosphate + D-Xylulose 5-phosphate <=> D-Fructose 6-phosphate + D-Glyceraldehyde 3-phosphate. Reaction R01067 (C1A40_08495, C1A40_16185), as in step 1 of reaction sequence 1.
9) D-Fructose 6-phosphate <=> alpha-D-Glucose 6-phosphate. alpha-D-Glucose 6-phosphate <=> D-Fructose 6-phosphate (R13199, EC 5.3.1.9). Catalysed by glucose-6-phosphate isomerase: C1A40_04235.
10) alpha-D-Glucose 6-phosphate <=> beta-D-Glucose 6-phosphate (R02739, EC 5.3.1.9). Catalysed by glucose-6-phosphate isomerase: C1A40_04235.

Reaction sequence 3 (genes listed for only part of it)
1) D-Ribulose 5-phosphate + Formaldehyde <=> D-arabino-Hex-3-ulose 6-phosphate. Reaction R05338. No gene is listed for this step.
2) D-arabino-Hex-3-ulose 6-phosphate <=> D-Fructose 6-phosphate. Reaction R05339. No gene is listed for this step.
3) D-Fructose 6-phosphate => D-Fructose 1,6-bisphosphate. ATP + D-Fructose 6-phosphate <=> ADP + D-Fructose 1,6-bisphosphate (R00756, EC 2.7.1.11). Catalysed by 6-phosphofructokinase 1: pfkA (C1A40_14525); ATP-dependent phosphofructokinase / diphosphate-dependent phosphofructokinase: C1A40_05130.
4) D-Fructose 1,6-bisphosphate <=> D-Glyceraldehyde 3-phosphate. D-Fructose 1,6-bisphosphate <=> Glycerone phosphate + D-Glyceraldehyde 3-phosphate (R01068, EC 4.1.2.13). Catalysed by fructose-bisphosphate aldolase, class II: C1A40_11300, C1A40_12510.

Further reactions
* 2-Dehydro-3-deoxy-6-phospho-D-gluconate <=> D-Glyceraldehyde 3-phosphate + Pyruvate (R05605, EC 4.1.2.14). Catalysed by 2-dehydro-3-deoxyphosphogluconate aldolase / (4S)-4-hydroxy-2-oxoglutarate aldolase: C1A40_05125, C1A40_08370.
* D-Ribose 5-phosphate <=> 5-Phospho-alpha-D-ribose 1-diphosphate. ATP + D-Ribose 5-phosphate <=> AMP + 5-Phospho-alpha-D-ribose 1-diphosphate (R01049, EC 2.7.6.1). Catalysed by ribose-phosphate pyrophosphokinase: C1A40_04650.
* 2-Dehydro-3-deoxy-D-gluconate => 2-Dehydro-3-deoxy-6-phospho-D-gluconate. ATP + 2-Dehydro-3-deoxy-D-gluconate <=> ADP + 2-Dehydro-3-deoxy-6-phospho-D-gluconate (R01541, EC 2.7.1.45). Catalysed by 2-dehydro-3-deoxygluconokinase: C1A40_02000, C1A40_03270, C1A40_05135, C1A40_08375.
* D-Glyceraldehyde 3-phosphate => 3-Phospho-D-glycerate. D-Glyceraldehyde 3-phosphate + NADP+ + H2O <=> 3-Phospho-D-glycerate + NADPH + H+ (R01058, EC 1.2.1.9). Catalysed by glyceraldehyde-3-phosphate dehydrogenase (NADP+): C1A40_09535.
* D-Fructose 6-phosphate <=> D-Fructose 1,6-bisphosphate. Diphosphate + D-Fructose 6-phosphate <=> Orthophosphate + D-Fructose 1,6-bisphosphate (R00764, EC 2.7.1.90). Catalysed by ATP-dependent phosphofructokinase / diphosphate-dependent phosphofructokinase: C1A40_05130.
* D-Fructose 1,6-bisphosphate => D-Fructose 6-phosphate. D-Fructose 1,6-bisphosphate + H2O <=> D-Fructose 6-phosphate + Orthophosphate (R00762, EC 3.1.3.11). Catalysed by fructose-1,6-bisphosphatase I: C1A40_04565.
* alpha-D-Glucose 6-phosphate <=> beta-D-Fructose 6-phosphate (R02740, EC 5.3.1.9). Catalysed by glucose-6-phosphate isomerase: C1A40_04235.
* alpha-D-Ribose 1-phosphate <=> D-Ribose 5-phosphate (R01057, EC 5.4.2.2). Catalysed by phosphoglucomutase: C1A40_01315.
* 2-Deoxy-D-ribose 5-phosphate <=> D-Glyceraldehyde 3-phosphate. 2-Deoxy-D-ribose 5-phosphate <=> D-Glyceraldehyde 3-phosphate + Acetaldehyde (R01066, EC 4.1.2.4). Catalysed by deoxyribose-phosphate aldolase: deoC (C1A40_00315), deoC (C1A40_00320).

Name of this pathway: Pentose phosphate pathway - Pseudotamlana carrageenivorans
KEGG pathway taj00030
Class: Metabolism > Carbohydrate metabolism

The pentose phosphate pathway is a process of glucose turnover that produces NADPH as reducing equivalents and pentoses as essential parts of nucleotides. There are two different phases in the pathway. One is irreversible oxidative phase in which glucose-6P is converted to ribulose-5P by oxidative decarboxylation, and NADPH is generated. The other is reversible non-oxidative phase in which phosphorylated sugars are interconverted to generate xylulose-5P, ribulose-5P, and ribose-5P. Phosphoribosyl pyrophosphate (PRPP) formed from ribose-5P is an activated compound used in the biosynthesis of histidine and purine/pyrimidine nucleotides. This pathway map also shows the Entner-Doudoroff pathway where 6-P-gluconate is dehydrated and then cleaved into pyruvate and glyceraldehyde-3P.

Modules complete in this genome
* PRPP biosynthesis, ribose-5P => PRPP (M00005)
* Pentose phosphate pathway, non-oxidative phase, fructose-6P => ribose-5P (M00007)
* Galacturonate degradation, bacteria, galacturonate => pyruvate + glyceraldehyde-3P (M00631)
